EMBL GEMs Salinibacillus kushneri CGMCC 1 3566: Transport, Inner Membrane
Organism: Salinibacillus kushneri CGMCC 1 3566
106 reactions and 45 genes.
The model file names no subsystems; reactions are grouped by the subsystem or pathway that their identifiers have in BiGG, VMH, KEGG or MetaCyc, so a group may be only a fragment of its pathway.

reaction | equation | compartment | EC | gene rule | PMID
12PPDRtpp: (R)-Propane-1,2-diol facilitated transport (periplasm) | (R)-Propane-1,2-diol [periplasm] ⇌ (R)-Propane-1,2-diol [cytosol] | several | - | - | -
2AGPA120tipp: 2-Acyl-sn-glycero-3-phosphatidate (n-C12:0) transporter via facilitated diffusion (periplasm) | 2-dodecanoyl-sn-glycerol 3-phosphate [periplasm] → 2-dodecanoyl-sn-glycerol 3-phosphate [cytosol] | several | - | - | -
2AGPA140tipp: 2-Acyl-sn-glycero-3-phosphatidate (n-C14:0) transporter via facilitated diffusion (periplasm) | 2-tetradecanoyl-sn-glycerol 3-phosphate [periplasm] → 2-tetradecanoyl-sn-glycerol 3-phosphate [cytosol] | several | - | - | -
2AGPA160tipp: 2-Acyl-sn-glycero-3-phosphatidate (n-C16:0) transporter via facilitated diffusion (periplasm) | 2-hexadecanoyl-sn-glycerol 3-phosphate [periplasm] → 2-hexadecanoyl-sn-glycerol 3-phosphate [cytosol] | several | - | - | -
2AGPA161tipp: 2-Acyl-sn-glycero-3-phosphatidate (n-C16:1) transporter via facilitated diffusion (periplasm) | 2-hexadec-9-enoyl-sn-glycerol 3-phosphate [periplasm] → 2-hexadec-9-enoyl-sn-glycerol 3-phosphate [cytosol] | several | - | - | -
2AGPA180tipp: 2-Acyl-sn-glycero-3-phosphatidate (n-C18:0) transporter via facilitated diffusion (periplasm) | 2-octadecanoyl-sn-glycerol 3-phosphate [periplasm] → 2-octadecanoyl-sn-glycerol 3-phosphate [cytosol] | several | - | - | -
2AGPA181tipp: 2-Acyl-sn-glycero-3-phosphatidate (n-C18:1) transporter via facilitated diffusion (periplasm) | 2-octadec-11-enoyl-sn-glycerol 3-phosphate [periplasm] → 2-octadec-11-enoyl-sn-glycerol 3-phosphate [cytosol] | several | - | - | -
2AGPE120tipp: 2-Acyl-sn-glycero-3-phosphoethanolamine (n-C12:0) transporter via facilitated diffusion (periplasm) | 2-Acyl-sn-glycero-3-phosphoethanolamine (n-C12:0) [periplasm] → 2-Acyl-sn-glycero-3-phosphoethanolamine (n-C12:0) [cytosol] | several | - | - | -
2AGPE140tipp: 2-Acyl-sn-glycero-3-phosphoethanolamine (n-C14:0) transporter via facilitated diffusion (periplasm) | 2-Acyl-sn-glycero-3-phosphoethanolamine (n-C14:0) [periplasm] → 2-Acyl-sn-glycero-3-phosphoethanolamine (n-C14:0) [cytosol] | several | - | - | -
2AGPE141tipp: 2-Acyl-sn-glycero-3-phosphoethanolamine (n-C14:1) transporter via facilitated diffusion (periplasm) | 2-Acyl-sn-glycero-3-phosphoethanolamine (n-C14:1) [periplasm] → 2-Acyl-sn-glycero-3-phosphoethanolamine (n-C14:1) [cytosol] | several | - | - | -
2AGPE160tipp: 2-Acyl-sn-glycero-3-phosphoethanolamine (n-C16:0) transporter via facilitated diffusion (periplasm) | 2-Acyl-sn-glycero-3-phosphoethanolamine (n-C16:0) [periplasm] → 2-Acyl-sn-glycero-3-phosphoethanolamine (n-C16:0) [cytosol] | several | - | - | -
2AGPE161tipp: 2-Acyl-sn-glycero-3-phosphoethanolamine (n-C16:1) transporter via facilitated diffusion (periplasm) | 2-Acyl-sn-glycero-3-phosphoethanolamine (n-C16:1) [periplasm] → 2-Acyl-sn-glycero-3-phosphoethanolamine (n-C16:1) [cytosol] | several | - | - | -
2AGPE180tipp: 2-Acyl-sn-glycero-3-phosphoethanolamine (n-C18:0) transporter via facilitated diffusion (periplasm) | 2-Acyl-sn-glycero-3-phosphoethanolamine (n-C18:0) [periplasm] → 2-Acyl-sn-glycero-3-phosphoethanolamine (n-C18:0) [cytosol] | several | - | - | -
2AGPE181tipp: 2-Acyl-sn-glycero-3-phosphoethanolamine (n-C18:1) transporter via facilitated diffusion (periplasm) | 2-Acyl-sn-glycero-3-phosphoethanolamine (n-C18:1) [periplasm] → 2-Acyl-sn-glycero-3-phosphoethanolamine (n-C18:1) [cytosol] | several | - | - | -
2AGPG181tipp: 2-Acyl-sn-glycero-3-phosphoglycerol (n-C18:1) transporter via facilitated diffusion (periplasm) | 2-Acyl-sn-glycero-3-phosphoglycerol (n-C18:1) [periplasm] → 2-Acyl-sn-glycero-3-phosphoglycerol (n-C18:1) [cytosol] | several | - | - | -
2DHGLCNkt_tpp: 2DHGLCNkt tpp | H+ [periplasm] + 2-Dehydro-D-gluconate [periplasm] → H+ [cytosol] + 2-Dehydro-D-gluconate [cytosol] | several | - | - | -
3MBt2pp: H+/Isovalerate symport (periplasm) | H+ [periplasm] + 3-Methylbutanoic acid [periplasm] → H+ [cytosol] + 3-Methylbutanoic acid [cytosol] | several | - | WP_093130743.1 or WP_093137235.1 | -
3MBt4pp: Na+/Isovalerate symport (periplasm) | Sodium [periplasm] + 3-Methylbutanoic acid [periplasm] → Sodium [cytosol] + 3-Methylbutanoic acid [cytosol] | several | - | WP_093130743.1 or WP_093137235.1 | -
4HBALDt2pp: 4-hydroxybenzoaldehyde transport in via proton symport  (periplasm) | H+ [periplasm] + 4-Hydroxybenzaldehyde [periplasm] → H+ [cytosol] + 4-Hydroxybenzaldehyde [cytosol] | several | - | - | -
4HOXPACt2pp: 4 hydroxyphenylacetate transport in via proton symport periplasm | H+ [periplasm] + 4-Hydroxyphenylacetate [periplasm] → H+ [cytosol] + 4-Hydroxyphenylacetate [cytosol] | several | - | WP_093131256.1 | -
ACt2rpp: Acetate reversible transport via proton symport (periplasm) | Acetate [periplasm] + H+ [periplasm] ⇌ Acetate [cytosol] + H+ [cytosol] | several | - | WP_093130743.1 or WP_093137235.1 | -
ACt4pp: Na+/Acetate symport (periplasm) | Acetate [periplasm] + Sodium [periplasm] ⇌ Acetate [cytosol] + Sodium [cytosol] | several | - | WP_093130743.1 or WP_093137235.1 | -
ADNt2pp: Adenosine transport in via proton symport (periplasm) | Adenosine [periplasm] + H+ [periplasm] ⇌ Adenosine [cytosol] + H+ [cytosol] | several | - | WP_093131999.1 | -
ALAALAabcpp: D-alanyl-D-alanine (DalaDala) transport via ABC system (periplasm) | ATP [cytosol] + H2O [cytosol] + D-Alanyl-D-alanine [periplasm] → ADP [cytosol] + D-Alanyl-D-alanine [cytosol] + H+ [cytosol] + Phosphate [cytosol] | several | - | WP_093133518.1 and WP_093135593.1 and WP_093135598.1 and WP_093135601.1 and WP_093135603.1 | -
ARBt3ipp: L-arabinose transport via proton antiport (periplasm) | L-Arabinose [cytosol] + H+ [periplasm] → H+ [cytosol] + L-Arabinose [periplasm] | several | - | WP_093137059.1 | -
ARGabcpp: L-arginine transport via ABC system (periplasm) | ATP [cytosol] + H2O [cytosol] + L-Arginine [periplasm] → ADP [cytosol] + L-Arginine [cytosol] + H+ [cytosol] + Phosphate [cytosol] | several | 3.6.3.21 | WP_093131981.1 and WP_093133006.1 | -
ASPt2pp: L-aspartate transport in via proton symport (periplasm) | L-Aspartate [periplasm] + H+ [periplasm] → L-Aspartate [cytosol] + H+ [cytosol] | several | - | WP_093130810.1 | -
BTOHt2rpp: Butanol transport via proton symport (periplasm) | H+ [periplasm] + Butanol [periplasm] ⇌ H+ [cytosol] + Butanol [cytosol] | several | - | - | -
BUTSO3abcpp: Butanesulfonate transport via ABC system (periplasm) | ATP [cytosol] + H2O [cytosol] + Butanesulfonate [periplasm] → ADP [cytosol] + Butanesulfonate [cytosol] + H+ [cytosol] + Phosphate [cytosol] | several | - | WP_093135176.1 and WP_093135178.1 and WP_093135181.1 | -
BUTt2rpp: Butyrate transport via proton symport, reversible (periplasm) | Butyrate (n-C4:0) [periplasm] + H+ [periplasm] ⇌ Butyrate (n-C4:0) [cytosol] + H+ [cytosol] | several | - | WP_093130743.1 or WP_093137235.1 | -
BUTt4pp: Butyrate transport via sodium symport (periplasm) | Butyrate (n-C4:0) [periplasm] + Sodium [periplasm] → Butyrate (n-C4:0) [cytosol] + Sodium [cytosol] | several | - | WP_093130743.1 or WP_093137235.1 | -
BZALt2pp: Benzaldehyde transport in via proton symport (periplasm) | H+ [periplasm] + Benzaldehyde [periplasm] → H+ [cytosol] + Benzaldehyde [cytosol] | several | - | - | -
CGLYabcpp: L-Cysteinylglycine (Cys-Gly) transport via ABC system (periplasm) | ATP [cytosol] + H2O [cytosol] + Cys-Gly [periplasm] → ADP [cytosol] + Cys-Gly [cytosol] + H+ [cytosol] + Phosphate [cytosol] | several | - | WP_093133518.1 and WP_093135593.1 and WP_093135598.1 and WP_093135601.1 and WP_093135603.1 | -
CHLabcpp: Choline transport via ABC system (periplasm) | ATP [cytosol] + H2O [cytosol] + Choline [periplasm] → ADP [cytosol] + Choline [cytosol] + H+ [cytosol] + Phosphate [cytosol] | several | - | (WP_093132865.1 and WP_093132867.1 and WP_093132871.1) or (WP_093132867.1 and WP_093132869.1 and WP_093132871.1) | -
CO2tpp: CO2 transporter via diffusion (periplasm) | CO2 [periplasm] ⇌ CO2 [cytosol] | several | - | none (spontaneous) | -
CRNabcpp: L-carnitine transport via ABC system (periplasm) | ATP [cytosol] + H2O [cytosol] + L-Carnitine [periplasm] → ADP [cytosol] + L-Carnitine [cytosol] + H+ [cytosol] + Phosphate [cytosol] | several | - | (WP_093132865.1 and WP_093132867.1 and WP_093132871.1) or (WP_093132867.1 and WP_093132869.1 and WP_093132871.1) | -
CRNt2rpp: L-carnitine outward transport (H+ antiport) | L-Carnitine [periplasm] + H+ [periplasm] ⇌ L-Carnitine [cytosol] + H+ [cytosol] | several | - | - | -
CYTDt2pp: Cytidine transport in via proton symport (periplasm) | Cytidine [periplasm] + H+ [periplasm] ⇌ Cytidine [cytosol] + H+ [cytosol] | several | - | WP_093131999.1 | -
DADNt2pp: Deoxyadenosine transport in via proton symport (periplasm) | Deoxyadenosine [periplasm] + H+ [periplasm] → Deoxyadenosine [cytosol] + H+ [cytosol] | several | - | WP_093131999.1 | -
DALAt2pp: D-alanine transport in via proton symport (periplasm) | D-Alanine [periplasm] + H+ [periplasm] → D-Alanine [cytosol] + H+ [cytosol] | several | - | - | -
DARBt3ipp: D-arabinose transport via proton antiport (periplasm) | H+ [periplasm] + D Arabinose [cytosol] → H+ [cytosol] + D Arabinose [periplasm] | several | - | WP_093131349.1 or WP_093137059.1 | -
DCYTt2pp: Deoxycytidine transport in via proton symport (periplasm) | Deoxycytidine [periplasm] + H+ [periplasm] → Deoxycytidine [cytosol] + H+ [cytosol] | several | - | WP_093131999.1 | -
DURIt2pp: Deoxyuridine transport in via proton symport (periplasm) | Deoxyuridine [periplasm] + H+ [periplasm] → Deoxyuridine [cytosol] + H+ [cytosol] | several | - | WP_093131999.1 | -
ETHSO3abcpp: Ethanesulfonate transport via ABC system (periplasm) | ATP [cytosol] + H2O [cytosol] + Ethanesulfonate [periplasm] → ADP [cytosol] + Ethanesulfonate [cytosol] + H+ [cytosol] + Phosphate [cytosol] | several | - | WP_093135176.1 and WP_093135178.1 and WP_093135181.1 | -
ETOHtrpp: Ethanol reversible transport via diffusion (periplasm) | Ethanol [periplasm] ⇌ Ethanol [cytosol] | several | - | none (spontaneous) | -
FE3Gabcpp: Iron (III) transport via ABC system (GTP) (periplasm) | GTP [cytosol] + H2O [cytosol] + Fe3+ [periplasm] → Fe3+ [cytosol] + GDP [cytosol] + H+ [cytosol] + Phosphate [cytosol] | several | - | - | -
FEENTERtpp: Enterochelin transport (secretion) | Enterochelin [cytosol] + H+ [periplasm] → H+ [cytosol] + Enterochelin [periplasm] | several | - | WP_093131705.1 | -
GALURt2rpp: D-galacturonate transport via proton symport, reversible (periplasm) | D-Galacturonate [periplasm] + H+ [periplasm] ⇌ D-Galacturonate [cytosol] + H+ [cytosol] | several | - | WP_093136888.1 | -
GLCNt2rpp: D-gluconate transport via proton symport, reversible (periplasm) | D-Gluconate [periplasm] + H+ [periplasm] ⇌ D-Gluconate [cytosol] + H+ [cytosol] | several | - | WP_093130941.1 or WP_093131484.1 | -
GLCURt2rpp: D-glucuronate transport via proton symport, reversible (periplasm) | D-Glucuronate [periplasm] + H+ [periplasm] ⇌ D-Glucuronate [cytosol] + H+ [cytosol] | several | - | WP_093136888.1 | -
GLUt2rpp: L-glutamate transport via proton symport, reversible (periplasm) | L-Glutamate [periplasm] + H+ [periplasm] ⇌ L-Glutamate [cytosol] + H+ [cytosol] | several | - | WP_093130810.1 | -
GLYCtpp: Glycerol transport via channel (periplasm) | Glycerol [cytosol] ⇌ Glycerol [periplasm] | several | - | none (spontaneous) | -
GUAt2pp: Guanine transport in via proton symport (periplasm) | Guanine [periplasm] + H+ [periplasm] → Guanine [cytosol] + H+ [cytosol] | several | - | WP_093132544.1 or WP_093134244.1 | -
H2Otpp: H2O transport via diffusion (periplasm) | H2O [periplasm] ⇌ H2O [cytosol] | several | - | none (spontaneous) | -
H2tpp: Hydrogen transport diffusion (periplasm) | H2 [periplasm] ⇌ H2 [cytosol] | several | - | none (spontaneous) | -
HEXt2rpp: Hexanoate transport via proton symport, reversible (periplasm) | H+ [periplasm] + Hexanoate (n-C6:0) [periplasm] ⇌ H+ [cytosol] + Hexanoate (n-C6:0) [cytosol] | several | - | - | -
HISabcpp: L-histidine transport via ABC system (periplasm) | ATP [cytosol] + H2O [cytosol] + L-Histidine [periplasm] → ADP [cytosol] + H+ [cytosol] + L-Histidine [cytosol] + Phosphate [cytosol] | several | 3.6.3.21 | WP_093131981.1 and WP_093133006.1 | -
HXANt2pp: Hypoxanthine transport in via proton symport (periplasm) | H+ [periplasm] + Hypoxanthine [periplasm] → H+ [cytosol] + Hypoxanthine [cytosol] | several | - | WP_093134244.1 | -
ISETACabcpp: Isethionate transport via ABC system (periplasm) | ATP [cytosol] + H2O [cytosol] + Isethionic acid [periplasm] → ADP [cytosol] + H+ [cytosol] + Isethionic acid [cytosol] + Phosphate [cytosol] | several | - | WP_093135176.1 and WP_093135178.1 and WP_093135181.1 | -
LALALGLUtpp: L-alanyl-L-glutamate transport in via proton symport (periplasm) | L-alanine-L-glutamate [periplasm] + H+ [periplasm] → L-alanine-L-glutamate [cytosol] + H+ [cytosol] | several | - | WP_093132816.1 | -
MEOHtrpp: Methanol reversible transport via diffusion (periplasm) | Methanol [periplasm] ⇌ Methanol [cytosol] | several | - | none (spontaneous) | -
MSO3abcpp: Methanesulfonate transport via ABC system (periplasm) | ATP [cytosol] + H2O [cytosol] + Methanesulfonate [periplasm] → ADP [cytosol] + H+ [cytosol] + Methanesulfonate [cytosol] + Phosphate [cytosol] | several | - | WP_093135176.1 and WP_093135178.1 and WP_093135181.1 | -
NI2t4pp: Nickel transport out via antiport (periplasm) | Nickel [cytosol] + H+ [periplasm] + Potassium [periplasm] → H+ [cytosol] + Potassium [cytosol] + Nickel [periplasm] | several | - | - | -
OXFOt4pp: Oxalate:Formate antiporter (periplasm) | Formate [cytosol] + Oxalate [periplasm] ⇌ Oxalate [cytosol] + Formate [periplasm] | several | - | WP_093131814.1 | -
PA120abcpp: Phosphatidate transport via ABC system (n-C12:0, periplasm) | ATP [cytosol] + H2O [cytosol] + 1,2-didodecanoyl-sn-glycerol 3-phosphate [cytosol] → ADP [cytosol] + H+ [cytosol] + Phosphate [cytosol] + 1,2-didodecanoyl-sn-glycerol 3-phosphate [periplasm] | several | - | WP_093135553.1 | -
PA140abcpp: Phosphatidate transport via ABC system (n-C14:0, periplasm) | ATP [cytosol] + H2O [cytosol] + 1,2-ditetradecanoyl-sn-glycerol 3-phosphate [cytosol] → ADP [cytosol] + H+ [cytosol] + Phosphate [cytosol] + 1,2-ditetradecanoyl-sn-glycerol 3-phosphate [periplasm] | several | - | WP_093135553.1 | -
PA160abcpp: Phosphatidate transport via ABC system (n-C16:0, periplasm) | ATP [cytosol] + H2O [cytosol] + 1,2-dihexadecanoyl-sn-glycerol 3-phosphate [cytosol] → ADP [cytosol] + H+ [cytosol] + Phosphate [cytosol] + 1,2-dihexadecanoyl-sn-glycerol 3-phosphate [periplasm] | several | - | WP_093135553.1 | -
PA161abcpp: Phosphatidate transport via ABC system (n-C16:1, periplasm) | ATP [cytosol] + H2O [cytosol] + 1,2-dihexadec-9-enoyl-sn-glycerol 3-phosphate [cytosol] → ADP [cytosol] + H+ [cytosol] + Phosphate [cytosol] + 1,2-dihexadec-9-enoyl-sn-glycerol 3-phosphate [periplasm] | several | - | WP_093135553.1 | -
PA180abcpp: Phosphatidate transport via ABC system (n-C18:0, periplasm) | ATP [cytosol] + H2O [cytosol] + 1,2-dioctadecanoyl-sn-glycerol 3-phosphate [cytosol] → ADP [cytosol] + H+ [cytosol] + Phosphate [cytosol] + 1,2-dioctadecanoyl-sn-glycerol 3-phosphate [periplasm] | several | - | WP_093135553.1 | -
PA181abcpp: Phosphatidate transport via ABC system (n-C18:1, periplasm) | ATP [cytosol] + H2O [cytosol] + 1,2-dioctadec-11-enoyl-sn-glycerol 3-phosphate [cytosol] → ADP [cytosol] + H+ [cytosol] + Phosphate [cytosol] + 1,2-dioctadec-11-enoyl-sn-glycerol 3-phosphate [periplasm] | several | - | WP_093135553.1 | -
PE120abcpp: Phosphatidylethanolamine transport via ABC system (n-C12:0, periplasm) | ATP [cytosol] + H2O [cytosol] + Phosphatidylethanolamine (didodecanoyl, n-C12:0) [cytosol] → ADP [cytosol] + H+ [cytosol] + Phosphate [cytosol] + Phosphatidylethanolamine (didodecanoyl, n-C12:0) [periplasm] | several | - | WP_093132010.1 or WP_093135553.1 | -
PE140abcpp: Phosphatidylethanolamine transport via ABC system (n-C14:0, periplasm) | ATP [cytosol] + H2O [cytosol] + Phosphatidylethanolamine (ditetradecanoyl, n-C14:0) [cytosol] → ADP [cytosol] + H+ [cytosol] + Phosphate [cytosol] + Phosphatidylethanolamine (ditetradecanoyl, n-C14:0) [periplasm] | several | - | WP_093135553.1 | -
PE141abcpp: Phosphatidylethanolamine transport via ABC system (n-C14:1, periplasm) | ATP [cytosol] + H2O [cytosol] + Phosphatidylethanolamine (ditetradec-7-enoyl, n-C14:1) [cytosol] → ADP [cytosol] + H+ [cytosol] + Phosphate [cytosol] + Phosphatidylethanolamine (ditetradec-7-enoyl, n-C14:1) [periplasm] | several | - | WP_093135553.1 | -
PE160abcpp: Phosphatidylethanolamine transport via ABC system (n-C16:0, periplasm) | ATP [cytosol] + H2O [cytosol] + Phosphatidylethanolamine (dihexadecanoyl, n-C16:0) [cytosol] → ADP [cytosol] + H+ [cytosol] + Phosphate [cytosol] + Phosphatidylethanolamine (dihexadecanoyl, n-C16:0) [periplasm] | several | - | WP_093132010.1 or WP_093135553.1 | -
PE161abcpp: Phosphatidylethanolamine transport via ABC system (n-C16:1, periplasm) | ATP [cytosol] + H2O [cytosol] + Phosphatidylethanolamine (dihexadec-9enoyl, n-C16:1) [cytosol] → ADP [cytosol] + H+ [cytosol] + Phosphate [cytosol] + Phosphatidylethanolamine (dihexadec-9enoyl, n-C16:1) [periplasm] | several | - | WP_093132010.1 or WP_093135553.1 | -
PE180abcpp: Phosphatidylethanolamine transport via ABC system (n-C18:0, periplasm) | ATP [cytosol] + H2O [cytosol] + Phosphatidylethanolamine (dioctadecanoyl, n-C18:0) [cytosol] → ADP [cytosol] + H+ [cytosol] + Phosphate [cytosol] + Phosphatidylethanolamine (dioctadecanoyl, n-C18:0) [periplasm] | several | - | WP_093132010.1 or WP_093135553.1 | -
PE181abcpp: Phosphatidylethanolamine transport via ABC system (n-C18:1, periplasm) | ATP [cytosol] + H2O [cytosol] + Phosphatidylethanolamine (dioctadec-11-enoyl, n-C18:1) [cytosol] → ADP [cytosol] + H+ [cytosol] + Phosphate [cytosol] + Phosphatidylethanolamine (dioctadec-11-enoyl, n-C18:1) [periplasm] | several | - | WP_093132010.1 or WP_093135553.1 | -
PG181abcpp: Phosphatidylglycerol transport via ABC system (n-C18:1, periplasm) | ATP [cytosol] + H2O [cytosol] + Phosphatidylglycerol (dioctadec-11-enoyl, n-C18:1) [cytosol] → ADP [cytosol] + H+ [cytosol] + Phosphate [cytosol] + Phosphatidylglycerol (dioctadec-11-enoyl, n-C18:1) [periplasm] | several | - | WP_093135553.1 | -
PHEMEabcpp: Protoheme transport via ABC system (periplasm) | ATP [cytosol] + H2O [cytosol] + Protoheme [cytosol] → ADP [cytosol] + H+ [cytosol] + Phosphate [cytosol] + Protoheme [periplasm] | several | 3.6.3.41 | WP_093135373.1 and WP_093135388.1 and WP_093135391.1 | -
PNTOt4pp: Pantothenate sodium symporter (periplasm) | Sodium [periplasm] + (R)-Pantothenate [periplasm] → Sodium [cytosol] + (R)-Pantothenate [cytosol] | several | - | WP_093131526.1 | -
PPAt2pp: H+/Propionate symporter (periplasm) | H+ [periplasm] + Propionate (n-C3:0) [periplasm] → H+ [cytosol] + Propionate (n-C3:0) [cytosol] | several | - | WP_093130743.1 or WP_093137235.1 | -
PPAt4pp: Na+/Propionate symporter (periplasm) | Sodium [periplasm] + Propionate (n-C3:0) [periplasm] → Sodium [cytosol] + Propionate (n-C3:0) [cytosol] | several | - | WP_093130743.1 or WP_093135892.1 or WP_093137235.1 | -
PROabcpp: L-proline transport via ABC system (periplasm) | ATP [cytosol] + H2O [cytosol] + L-Proline [periplasm] → ADP [cytosol] + H+ [cytosol] + Phosphate [cytosol] + L-Proline [cytosol] | several | - | (WP_093132865.1 and WP_093132867.1 and WP_093132871.1) or (WP_093132867.1 and WP_093132869.1 and WP_093132871.1) | -
PROGLYabcpp: L-Prolinylglycine (Pro-Gly) transport via ABC system (periplasm) | ATP [cytosol] + H2O [cytosol] + L-Prolinylglycine [periplasm] → ADP [cytosol] + H+ [cytosol] + Phosphate [cytosol] + L-Prolinylglycine [cytosol] | several | - | WP_093133518.1 and WP_093135593.1 and WP_093135598.1 and WP_093135601.1 and WP_093135603.1 | -
PROt4pp: Na+/Proline-L symporter (periplasm) | Sodium [periplasm] + L-Proline [periplasm] → Sodium [cytosol] + L-Proline [cytosol] | several | - | WP_093135892.1 | -
PYRt2rpp: Pyruvate reversible transport via proton symport (periplasm) | H+ [periplasm] + Pyruvate [periplasm] ⇌ H+ [cytosol] + Pyruvate [cytosol] | several | - | WP_093130743.1 or WP_093137235.1 | -
PYRt4pp: Pyruvate transport via sodium symport | Sodium [periplasm] + Pyruvate [periplasm] → Sodium [cytosol] + Pyruvate [cytosol] | several | - | WP_093130743.1 or WP_093137235.1 | -
SULFACabcpp: Sulfoacetate transport via ABC system (periplasm) | ATP [cytosol] + H2O [cytosol] + Sulfoacetate [periplasm] → ADP [cytosol] + H+ [cytosol] + Phosphate [cytosol] + Sulfoacetate [cytosol] | several | - | WP_093135176.1 and WP_093135178.1 and WP_093135181.1 | -
TAURabcpp: Taurine transport via ABC system (periplasm) | ATP [cytosol] + H2O [cytosol] + Taurine [periplasm] → ADP [cytosol] + H+ [cytosol] + Phosphate [cytosol] + Taurine [cytosol] | several | 3.6.3.36 | WP_093135176.1 and WP_093135178.1 and WP_093135181.1 | -
THMDt2pp: Thymidine transport in via proton symport (periplasm) | H+ [periplasm] + Thymidine [periplasm] ⇌ H+ [cytosol] + Thymidine [cytosol] | several | - | WP_093131999.1 | -
UHBZ1t_pp: UHBZ1t LPAREN pp RPAREN | H+ [periplasm] + 4-Hydroxybenzoate [periplasm] ⇌ 4-Hydroxybenzoate [cytosol] + H+ [cytosol] | several | - | WP_093135922.1 | -
URIt2pp: Uridine transport in via proton symport (periplasm) | H+ [periplasm] + Uridine [periplasm] ⇌ H+ [cytosol] + Uridine [cytosol] | several | - | WP_093131999.1 | -
XANt2pp: Xanthine transport in via proton symport (periplasm) | H+ [periplasm] + Xanthine [periplasm] → H+ [cytosol] + Xanthine [cytosol] | several | - | WP_093132544.1 | -
XANtpp: Xanthine reversible transport (periplasm) | Xanthine [periplasm] ⇌ Xanthine [cytosol] | several | - | - | -
XYLabcpp: D-xylose transport via ABC system (periplasm) | ATP [cytosol] + H2O [cytosol] + D-Xylose [periplasm] → ADP [cytosol] + H+ [cytosol] + Phosphate [cytosol] + D-Xylose [cytosol] | several | - | (WP_093132858.1 and WP_093135616.1 and WP_093135619.1) or (WP_093135616.1 and WP_093135619.1 and WP_093135621.1) | -
XYLt2pp: D-xylose transport in via proton symport (periplasm) | H+ [periplasm] + D-Xylose [periplasm] → H+ [cytosol] + D-Xylose [cytosol] | several | - | WP_093134129.1 | -
CYSabcpp: L-cysteine uptake via ABC system (periplasm) | ATP [cytosol] + H2O [cytosol] + L-Cysteine [periplasm] → ADP [cytosol] + L-Cysteine [cytosol] + H+ [cytosol] + Phosphate [cytosol] | several | 3.6.3.21 | - | -
CYStpp: L-cysteine export via facilitated transport | L-Cysteine [cytosol] → L-Cysteine [periplasm] | several | - | WP_093137037.1 | -
GTHRDabc2pp: Glutathione export via ABC system (cytoplasm to periplasm) | ATP [cytosol] + Reduced glutathione [cytosol] + H2O [cytosol] → ADP [cytosol] + H+ [cytosol] + Phosphate [cytosol] + Reduced glutathione [periplasm] | several | - | WP_093132012.1 | -
GTHRDabcpp: Reduced glutathione via ABC system (periplasm) | ATP [cytosol] + H2O [cytosol] + Reduced glutathione [periplasm] → ADP [cytosol] + Reduced glutathione [cytosol] + H+ [cytosol] + Phosphate [cytosol] | several | - | - | -
LCTSt3ipp: Lactose transport via proton aniport (periplasm) | Lactose [cytosol] + H+ [periplasm] → H+ [cytosol] + Lactose [periplasm] | several | - | WP_093137059.1 | -
LCTStpp: Lactose transport via proton symport (periplasm) | H+ [periplasm] + Lactose [periplasm] ⇌ H+ [cytosol] + Lactose [cytosol] | several | - | - | -
LYSabcpp: L-lysine transport via ABC system (periplasm) | ATP [cytosol] + H2O [cytosol] + L-Lysine [periplasm] → ADP [cytosol] + H+ [cytosol] + L-Lysine [cytosol] + Phosphate [cytosol] | several | 3.6.3.21 | WP_093131981.1 and WP_093133006.1 | -
LYSt3pp: L-lysine transport out via proton antiport (cytoplasm to periplasm) | L-Lysine [cytosol] + H+ [periplasm] → H+ [cytosol] + L-Lysine [periplasm] | several | - | WP_093131752.1 | -
MELIBt2pp: Melibiose transport in via symport (periplasm) | H+ [periplasm] + Melibiose [periplasm] → H+ [cytosol] + Melibiose [cytosol] | several | - | - | -
MELIBt3ipp: Melibiose transport in via antiport (periplasm) | Melibiose [cytosol] + H+ [periplasm] → H+ [cytosol] + Melibiose [periplasm] | several | - | WP_093137059.1 | -

Genes: WP_093130743.1, WP_093137235.1, WP_093131256.1, WP_093131999.1, WP_093133518.1, WP_093135593.1, WP_093135598.1, WP_093135601.1, WP_093135603.1, WP_093137059.1, WP_093131981.1, WP_093133006.1, WP_093130810.1, WP_093135176.1, WP_093135178.1, WP_093135181.1, WP_093132865.1, WP_093132867.1, WP_093132871.1, WP_093132869.1, WP_093137037.1, WP_093131349.1, WP_093131705.1, WP_093136888.1, WP_093130941.1, WP_093131484.1, WP_093132012.1, WP_093132544.1, WP_093134244.1, WP_093132816.1, WP_093131752.1, WP_093131814.1, WP_093135553.1, WP_093132010.1, WP_093135373.1, WP_093135388.1, WP_093135391.1, WP_093131526.1, WP_093135892.1, WP_093135922.1, WP_093132858.1, WP_093135616.1, WP_093135619.1, WP_093135621.1, WP_093134129.1